Organism: Pseudopedobacter saltans DSM 12145. Proteins placed by automatic annotation (unreviewed entries).

Sub-pathway: adenosylcobalamin from cob(II)yrinate a,c-diamide
Step 2 of 7: corrinoid adenosyltransferase (EC 2.5.1.17). Genes: Pedsa_0626 (F0S7Y1)
  2 cob(II)alamin + reduced [electron-transfer flavoprotein] + 2 ATP = 2 adenosylcob(III)alamin + 2 triphosphate + oxidized [electron-transfer flavoprotein] + 3 H(+) [RHEA:28671]
  2 cob(II)yrinate a,c diamide + reduced [electron-transfer flavoprotein] + 2 ATP = 2 adenosylcob(III)yrinate a,c-diamide + 2 triphosphate + oxidized [electron-transfer flavoprotein] + 3 H(+) [RHEA:11528]

Pathway: adenosylcobalamin biosynthesis (cofactor biosynthesis) in Pseudopedobacter saltans DSM 12145.
